N-acetylneuraminate metabolism in Galactobacter caseinivorans

Class: Amino-sugar metabolism. Proteins placed by automatic annotation (unreviewed entries).

Member: N-acylneuraminate cytidylyltransferase (EC 2.7.7.43). Genes: DWQ67_07670 (A0A496PIP3)
  an N-acylneuraminate + CTP = a CMP-N-acyl-beta-neuraminate + diphosphate [RHEA:11344]
